A KEGG organism pathway
Organism: Endomicrobium proavitum (Prokaryotes > Bacteria > Elusimicrobiota > Endomicrobium)
Projected from a reference pathway through KEGG orthologs, so not all of it need apply to this organism.

Reaction sequence 1 (genes listed for only part of it):
1. alpha-D-Glucose => alpha-D-Glucose 6-phosphate. ATP + alpha-D-Glucose <=> ADP + alpha-D-Glucose 6-phosphate (R01786, EC 2.7.1.2). Catalysed by glucokinase: glcK (Epro_0429).
2. alpha-D-Glucose 6-phosphate <=> D-Fructose 6-phosphate (R13199, EC 5.3.1.9). Catalysed by glucose-6-phosphate isomerase: pgi (Epro_1344).
3. D-Fructose 6-phosphate => D-Fructose 1,6-bisphosphate. ATP + D-Fructose 6-phosphate <=> ADP + D-Fructose 1,6-bisphosphate (R00756, EC 2.7.1.11). Catalysed by 6-phosphofructokinase 1: pfkA (Epro_0240).
4. D-Fructose 1,6-bisphosphate <=> Glycerone phosphate + D-Glyceraldehyde 3-phosphate (R01068, EC 4.1.2.13). Catalysed by fructose-bisphosphate aldolase, class II: fbaA (Epro_0027).
5. Glycerone phosphate <=> D-Glyceraldehyde 3-phosphate. D-Glyceraldehyde 3-phosphate <=> Glycerone phosphate (R01015, EC 5.3.1.1). Catalysed by triosephosphate isomerase (TIM): tpiA (Epro_0247).
6. D-Glyceraldehyde 3-phosphate <=> 3-Phospho-D-glyceroyl phosphate. D-Glyceraldehyde 3-phosphate + Orthophosphate + NAD+ <=> 3-Phospho-D-glyceroyl phosphate + NADH + H+ (R01061, EC 1.2.1.12). Catalysed by glyceraldehyde 3-phosphate dehydrogenase (phosphorylating): gapA (Epro_0105).
7. 3-Phospho-D-glyceroyl phosphate <=> 3-Phospho-D-glycerate. Reaction R01512. No gene is listed for this step.
8. 3-Phospho-D-glycerate <=> 2-Phospho-D-glycerate. 2-Phospho-D-glycerate <=> 3-Phospho-D-glycerate (R01518, EC 5.4.2.11). Catalysed by 2,3-bisphosphoglycerate-dependent phosphoglycerate mutase: gpmA (Epro_0237).
9. 2-Phospho-D-glycerate <=> Phosphoenolpyruvate. 2-Phospho-D-glycerate <=> Phosphoenolpyruvate + H2O (R00658, EC 4.2.1.11). Catalysed by enolase 1/2/3: eno (Epro_1183).
10. Phosphoenolpyruvate => Pyruvate. ATP + Pyruvate <=> ADP + Phosphoenolpyruvate (R00200, EC 2.7.1.40). Catalysed by pyruvate kinase: pykF (Epro_1061).

Reaction sequence 2 (genes listed for only part of it):
1. Oxaloacetate => Phosphoenolpyruvate. GTP + Oxaloacetate <=> GDP + Phosphoenolpyruvate + CO2 (R00431, EC 4.1.1.32). Catalysed by phosphoenolpyruvate carboxykinase (GTP): pckG (Epro_0608). Alternatively: ITP + Oxaloacetate <=> IDP + Phosphoenolpyruvate + CO2 (R00726, EC 4.1.1.32). Catalysed by phosphoenolpyruvate carboxykinase (GTP): pckG.
2. Phosphoenolpyruvate <=> 2-Phospho-D-glycerate. Reaction R00658 (eno), as in step 9 of reaction sequence 1.
3. 2-Phospho-D-glycerate <=> 3-Phospho-D-glycerate. Reaction R01518 (gpmA), as in step 8 of reaction sequence 1.
4. 3-Phospho-D-glycerate <=> 3-Phospho-D-glyceroyl phosphate. Reaction R01512. No gene is listed for this step.
5. 3-Phospho-D-glyceroyl phosphate <=> D-Glyceraldehyde 3-phosphate. Reaction R01061 (gapA), as in step 6 of reaction sequence 1.
6. D-Glyceraldehyde 3-phosphate <=> Glycerone phosphate. Reaction R01015 (tpiA), as in step 5 of reaction sequence 1.
7. Glycerone phosphate + D-Glyceraldehyde 3-phosphate <=> D-Fructose 1,6-bisphosphate. Reaction R01068 (fbaA), as in step 4 of reaction sequence 1.
8. D-Fructose 1,6-bisphosphate => D-Fructose 6-phosphate. Reaction R00762. No gene is listed for this step.

Further reactions:
* Pyruvate <=> Acetyl-CoA. 2 Reduced ferredoxin + Acetyl-CoA + CO2 + 2 H+ <=> 2 Oxidized ferredoxin + Pyruvate + CoA (R01196, EC 1.2.7.1, 1.2.7.11). Catalysed by 2-oxoglutarate/2-oxoacid ferredoxin oxidoreductase subunit alpha: vorB (Epro_0338); 2-oxoglutarate/2-oxoacid ferredoxin oxidoreductase subunit beta: Epro_0337; pyruvate-ferredoxin/flavodoxin oxidoreductase: ydbK (Epro_0970).
* Enzyme N6-(dihydrolipoyl)lysine <=> Enzyme N6-(lipoyl)lysine. Enzyme N6-(dihydrolipoyl)lysine + NAD+ <=> Enzyme N6-(lipoyl)lysine + NADH + H+ (R07618, EC 1.8.1.4). Catalysed by dihydrolipoyl dehydrogenase: Epro_0281.
* beta-D-Glucose => beta-D-Glucose 6-phosphate. ATP + beta-D-Glucose <=> ADP + beta-D-Glucose 6-phosphate (R01600, EC 2.7.1.2). Catalysed by glucokinase: glcK.
* alpha-D-Glucose 6-phosphate <=> beta-D-Glucose 6-phosphate (R02739, EC 5.3.1.9). Catalysed by glucose-6-phosphate isomerase: pgi.
* alpha-D-Glucose 6-phosphate <=> beta-D-Fructose 6-phosphate (R02740, EC 5.3.1.9). Catalysed by glucose-6-phosphate isomerase: pgi.
* D-Fructose 6-phosphate <=> D-Fructose 1,6-bisphosphate. Diphosphate + D-Fructose 6-phosphate <=> Orthophosphate + D-Fructose 1,6-bisphosphate (R00764, EC 2.7.1.90). Catalysed by diphosphate-dependent phosphofructokinase: pfkA (Epro_0609).
* Pyruvate <=> Phosphoenolpyruvate. ATP + Pyruvate + Orthophosphate <=> AMP + Phosphoenolpyruvate + Diphosphate (R00206, EC 2.7.9.1). Catalysed by pyruvate, orthophosphate dikinase: ppdK (Epro_1280).
* Acetate => Acetyl-CoA. ATP + Acetate + CoA <=> AMP + Diphosphate + Acetyl-CoA (R00235, EC 6.2.1.1). Catalysed by acetyl-CoA synthetase: acs (Epro_1267).
* (S)-Lactate <=> Pyruvate. (S)-Lactate + NAD+ <=> Pyruvate + NADH + H+ (R00703, EC 1.1.1.27). Catalysed by L-lactate dehydrogenase: ldh (Epro_1031).

Name of this pathway: Glycolysis / Gluconeogenesis - Endomicrobium proavitum
KEGG pathway epo00010
Class: Metabolism > Carbohydrate metabolism

Modules complete in this genome:
* Pyruvate oxidation, pyruvate => acetyl-CoA (M00307)
